MapMan bin: Vesicle trafficking > endocytic trafficking > ESCRT-mediated sorting > VPS4-VTA1 ESCRT-disassembly complex > regulatory component VTA1
Species: Miscanthus sinensis
Database: MapMan bin assignment (PLAZA 5.0)
Identifier: 22.4.1.4.2
Parent bin: Vesicle trafficking > endocytic trafficking > ESCRT-mediated sorting > VPS4-VTA1 ESCRT-disassembly complex

Genes assigned to this bin (2):
- Misin18G127200
- Misin19G133900
